Organism: Pseudomassariella vexata. Proteins placed by automatic annotation (unreviewed entries).

Sub-pathway: alpha-D-mannose 1-phosphate from D-fructose 6-phosphate
Step 1 of 2: mannose-6-phosphate isomerase (EC 5.3.1.8). Genes: BCR38DRAFT_443279 (A0A1Y2DP16), BCR38DRAFT_385765 (A0A1Y2E9Q7), BCR38DRAFT_424630 (A0A1Y2EBV1)
  D-mannose 6-phosphate = D-fructose 6-phosphate [RHEA:12356]
Step 2 of 2: phosphomannomutase (EC 5.4.2.8). Genes: BCR38DRAFT_338933 (A0A1Y2E2Z1)
  alpha-D-mannose 1-phosphate = D-mannose 6-phosphate [RHEA:11140]

Sub-pathway: GDP-alpha-D-mannose from alpha-D-mannose 1-phosphate (GTP route)
Step 1 of 1: mannose-1-phosphate guanylyltransferase (EC 2.7.7.13). Genes: BCR38DRAFT_459140 (A0A1Y2DPW5)
  alpha-D-mannose 1-phosphate + GTP + H(+) = GDP-alpha-D-mannose + diphosphate [RHEA:15229]

Pathway: GDP-alpha-D-mannose biosynthesis (nucleotide-sugar biosynthesis) in Pseudomassariella vexata.
